A KEGG organism pathway
Organism: Methylophaga marina (Prokaryotes > Bacteria > other Gammaproteobacteria > Methylophaga)
Genes are placed on KEGG's reference pathway by orthology. The organism may not use every step.

Reaction sequence 1:
1) Phosphatidate => CDP-diacylglycerol. CTP + Phosphatidate <=> Diphosphate + CDP-diacylglycerol (R01799, EC 2.7.7.41). Catalysed by phosphatidate cytidylyltransferase: cdsA (GCM100_08180).
2) CDP-diacylglycerol => Phosphatidylserine. CDP-diacylglycerol + L-Serine <=> CMP + Phosphatidylserine (R01800, EC 2.7.8.8). Catalysed by CDP-diacylglycerol---serine O-phosphatidyltransferase: pssA_1 (GCM100_00160), pssA_2 (GCM100_31220).
3) Phosphatidylserine => Phosphatidylethanolamine. Phosphatidylserine <=> Phosphatidylethanolamine + CO2 (R02055, EC 4.1.1.65). Catalysed by phosphatidylserine decarboxylase: psd (GCM100_23020).

Further reactions:
- Phosphatidylcholine => Phosphatidate. Phosphatidylcholine + H2O <=> Phosphatidate + Choline (R01310, EC 3.1.4.4). Catalysed by phospholipase D1/2: GCM100_25740.
- 1,2-Diacyl-sn-glycerol => Phosphatidate. ATP + 1,2-Diacyl-sn-glycerol <=> ADP + Phosphatidate (R02240, EC 2.7.1.107). Catalysed by diacylglycerol kinase (ATP): dgkA (GCM100_15510).
- Phosphatidylcholine => 1-Acyl-sn-glycero-3-phosphocholine. Phosphatidylcholine + H2O <=> 1-Acyl-sn-glycero-3-phosphocholine + Fatty acid (R01315, EC 3.1.1.4). Catalysed by phospholipase A1/A2: GCM100_13010, GCM100_27460.
- Phosphatidylcholine => 2-Acyl-sn-glycero-3-phosphocholine. Phosphatidylcholine + H2O <=> 2-Acyl-sn-glycero-3-phosphocholine + Fatty acid (R01316, EC 3.1.1.32). Catalysed by phospholipase A1/A2: GCM100_13010, GCM100_27460.
- sn-Glycerol 3-phosphate <=> Glycerone phosphate. sn-Glycerol 3-phosphate + NAD+ <=> Glycerone phosphate + NADH + H+ (R00842, EC 1.1.1.94). Catalysed by glycerol-3-phosphate dehydrogenase (NAD(P)+): gpsA (GCM100_14410).
- 1-Acyl-sn-glycerol 3-phosphate => Phosphatidate. Phosphatidate + CoA <=> 1-Acyl-sn-glycerol 3-phosphate + Acyl-CoA (R02241, EC 2.3.1.51). Catalysed by 1-acyl-sn-glycerol-3-phosphate acyltransferase: GCM100_11310, lptA (GCM100_12120).
- sn-Glycerol 3-phosphate <=> Glycerone phosphate. sn-Glycerol 3-phosphate + NADP+ <=> Glycerone phosphate + NADPH + H+ (R00844, EC 1.1.1.94). Catalysed by glycerol-3-phosphate dehydrogenase (NAD(P)+): gpsA.
- sn-Glycerol 3-phosphate => 1-Acyl-sn-glycerol 3-phosphate. Acyl phosphate + sn-Glycerol 3-phosphate <=> 1-Acyl-sn-glycerol 3-phosphate + Orthophosphate (R12241, EC 2.3.1.275). Catalysed by acyl phosphate:glycerol-3-phosphate acyltransferase: GCM100_14350.
- Phosphatidylserine => 2-Acyl-sn-glycero-3-phosphoserine. Phosphatidylserine + H2O <=> 2-Acyl-sn-glycero-3-phosphoserine + Fatty acid (R04034, EC 3.1.1.32). Catalysed by phospholipase A1/A2: GCM100_13010, GCM100_27460.
- Phosphatidylethanolamine => Phosphatidate. Phosphatidylethanolamine + H2O <=> Ethanolamine + Phosphatidate (R02051, EC 3.1.4.4). Catalysed by phospholipase D1/2: GCM100_25740.
- Ethanolamine <=> Acetaldehyde. Ethanolamine <=> Acetaldehyde + Ammonia (R00749, EC 4.3.1.7). Catalysed by ethanolamine ammonia-lyase large subunit: GCM100_16850; ethanolamine ammonia-lyase small subunit: GCM100_16860.
- Phosphatidylethanolamine => 1-Acyl-sn-glycero-3-phosphoethanolamine. Phosphatidylethanolamine + H2O <=> 1-Acyl-sn-glycero-3-phosphoethanolamine + Fatty acid (R02053, EC 3.1.1.4). Catalysed by phospholipase A1/A2: GCM100_13010, GCM100_27460.
- Phosphatidylethanolamine => 2-Acyl-sn-glycero-3-phosphoethanolamine. Phosphatidylethanolamine + H2O <=> 2-Acyl-sn-glycero-3-phosphoethanolamine + Fatty acid (R02054, EC 3.1.1.32). Catalysed by phospholipase A1/A2: GCM100_13010, GCM100_27460.
- 2-Acyl-sn-glycero-3-phosphoethanolamine => Phosphatidylethanolamine. Acyl-[acyl-carrier protein] + 2-Acyl-sn-glycero-3-phosphoethanolamine <=> Acyl-carrier protein + Phosphatidylethanolamine (R04864, EC 2.3.1.40). Catalysed by acyl-[acyl-carrier-protein]-phospholipid O-acyltransferase / long-chain-fatty-acid--[acyl-carrier-protein] ligase: aas (GCM100_29430).
- CDP-diacylglycerol => Phosphatidylglycerophosphate. CDP-diacylglycerol + sn-Glycerol 3-phosphate <=> CMP + Phosphatidylglycerophosphate (R01801, EC 2.7.8.5). Catalysed by CDP-diacylglycerol---glycerol-3-phosphate 3-phosphatidyltransferase: pgsA (GCM100_25710).
- Phosphatidylglycerophosphate => Phosphatidylglycerol. Phosphatidylglycerophosphate + H2O <=> Phosphatidylglycerol + Orthophosphate (R02029, EC 3.1.3.27). Catalysed by phosphatidylglycerophosphatase A: GCM100_09610.
- CDP-diacylglycerol + Phosphatidylglycerol => Cardiolipin. Phosphatidylglycerol + CDP-diacylglycerol <=> Cardiolipin + CMP (R02030, EC 2.7.8.41). Catalysed by cardiolipin synthase (CMP-forming): GCM100_28820.
- Phosphatidylglycerol => Cardiolipin. 2 Phosphatidylglycerol <=> Cardiolipin + Glycerol (R07390, EC 2.7.8.-). Catalysed by cardiolipin synthase A/B: cls (GCM100_01590).

Name of this pathway: Glycerophospholipid metabolism - Methylophaga marina
KEGG pathway mmaf00564
Class: Metabolism > Lipid metabolism

Modules complete in this genome:
- Phosphatidylethanolamine (PE) biosynthesis, PA => PS => PE (M00093)
